Organism: Drosophila melanogaster
EC: 6.3.2.17

Function
Catalyzes conversion of folates to polyglutamate derivatives allowing concentration of folate compounds in the cell and the intracellular retention of these cofactors, which are important substrates for most of the folate-dependent enzymes that are involved in one-carbon transfer reactions involved in purine, pyrimidine and amino acid synthesis.

Reactions catalysed
Tetrahydrofolic acid + L-Glutamic acid + Adenosine triphosphate => Tetrahydrofolyl-[Glu](2) + Adenosine diphosphate + Phosphate
Tetrahydrofolyl-[Glu](2) + Adenosine triphosphate + L-Glutamic acid => Tetrahydrofolyl-[Glu](n) + Adenosine diphosphate + Phosphate

Enzyme or complex: Folylpolyglutamate synthase (Fpgs, UniProt X2JDF2)